Organism: Eucalyptus grandis
Source: MapMan bin assignment (MapMan 3, Phytozome 201)

Genes assigned to this bin (965):
EUGRSUZ_A00554, EUGRSUZ_A01482, EUGRSUZ_A01745, EUGRSUZ_A01752, EUGRSUZ_A01759, EUGRSUZ_A01762, EUGRSUZ_A01764, EUGRSUZ_A01935, EUGRSUZ_A01943, EUGRSUZ_A01944, EUGRSUZ_A01946, EUGRSUZ_A02271, EUGRSUZ_B00256, EUGRSUZ_B00258, EUGRSUZ_B00269, EUGRSUZ_B00273, EUGRSUZ_B00274, EUGRSUZ_B00278, EUGRSUZ_B00282, EUGRSUZ_B00288, EUGRSUZ_B00289, EUGRSUZ_B00752, EUGRSUZ_B00766, EUGRSUZ_B00775, EUGRSUZ_B00781,
EUGRSUZ_B00782, EUGRSUZ_B00790, EUGRSUZ_B00791, EUGRSUZ_B00793, EUGRSUZ_B00801, EUGRSUZ_B00809, EUGRSUZ_B00810, EUGRSUZ_B00814, EUGRSUZ_B00894, EUGRSUZ_B00900, EUGRSUZ_B00917, EUGRSUZ_B00960, EUGRSUZ_B01045, EUGRSUZ_B01047, EUGRSUZ_B01124, EUGRSUZ_B01363, EUGRSUZ_B01620, EUGRSUZ_B01621, EUGRSUZ_B02604, EUGRSUZ_B02605, EUGRSUZ_B02606, EUGRSUZ_B02828, EUGRSUZ_B02830, EUGRSUZ_B02831, EUGRSUZ_B02835,
EUGRSUZ_B02839, EUGRSUZ_B02847, EUGRSUZ_B02979, EUGRSUZ_B02984, EUGRSUZ_B02986, EUGRSUZ_B02996, EUGRSUZ_B03650, EUGRSUZ_C00047, EUGRSUZ_C00048, EUGRSUZ_C00387, EUGRSUZ_C00389, EUGRSUZ_C00390, EUGRSUZ_C00397, EUGRSUZ_C01125, EUGRSUZ_C01757, EUGRSUZ_C02356, EUGRSUZ_C02364, EUGRSUZ_C02379, EUGRSUZ_C02382, EUGRSUZ_C02772, EUGRSUZ_C02809, EUGRSUZ_C04326, EUGRSUZ_C04328, EUGRSUZ_C04329, EUGRSUZ_C04344,
EUGRSUZ_C04345, EUGRSUZ_C04351, EUGRSUZ_C04352, EUGRSUZ_C04356, EUGRSUZ_C04358, EUGRSUZ_C04359, EUGRSUZ_C04360, EUGRSUZ_C04365, EUGRSUZ_C04367, EUGRSUZ_C04369, EUGRSUZ_D00419, EUGRSUZ_D00441, EUGRSUZ_D00446, EUGRSUZ_D00447, EUGRSUZ_D00453, EUGRSUZ_D00454, EUGRSUZ_D00778, EUGRSUZ_D00785, EUGRSUZ_D00792, EUGRSUZ_D00793, EUGRSUZ_D00802, EUGRSUZ_D00821, EUGRSUZ_D00824, EUGRSUZ_D00828, EUGRSUZ_D00834,
EUGRSUZ_D00838, EUGRSUZ_D00841, EUGRSUZ_D00843, EUGRSUZ_D00846, EUGRSUZ_D00886, EUGRSUZ_D00889, EUGRSUZ_D00890, EUGRSUZ_D00891, EUGRSUZ_D00896, EUGRSUZ_D00897, EUGRSUZ_D00899, EUGRSUZ_D00901, EUGRSUZ_D00903, EUGRSUZ_D00905, EUGRSUZ_D00906, EUGRSUZ_D00907, EUGRSUZ_D00910, EUGRSUZ_D00914, EUGRSUZ_D00918, EUGRSUZ_D00919, EUGRSUZ_D00922, EUGRSUZ_D00925, EUGRSUZ_E00499, EUGRSUZ_E00507, EUGRSUZ_E01789,
EUGRSUZ_E01821, EUGRSUZ_E01822, EUGRSUZ_E01827, EUGRSUZ_E01830, EUGRSUZ_E01919, EUGRSUZ_E01920, EUGRSUZ_E02437, EUGRSUZ_E02438, EUGRSUZ_E02440, EUGRSUZ_E02443, EUGRSUZ_E02445, EUGRSUZ_E02447, EUGRSUZ_E02844, EUGRSUZ_E02984, EUGRSUZ_E02986, EUGRSUZ_E02992, EUGRSUZ_E02998, EUGRSUZ_E02999, EUGRSUZ_E03002, EUGRSUZ_E03004, EUGRSUZ_E03008, EUGRSUZ_E03013, EUGRSUZ_E03019, EUGRSUZ_E03024, EUGRSUZ_E03026,
EUGRSUZ_E03027, EUGRSUZ_E03028, EUGRSUZ_E03044, EUGRSUZ_E03045, EUGRSUZ_E03049, EUGRSUZ_E03054, EUGRSUZ_E03055, EUGRSUZ_E03056, EUGRSUZ_E03122, EUGRSUZ_E03455, EUGRSUZ_E03457, EUGRSUZ_E03459, EUGRSUZ_E03576, EUGRSUZ_E03580, EUGRSUZ_E03585, EUGRSUZ_E03589, EUGRSUZ_E03617, EUGRSUZ_E03619, EUGRSUZ_E03634, EUGRSUZ_E03635, EUGRSUZ_E03638, EUGRSUZ_E03648, EUGRSUZ_E03649, EUGRSUZ_E03655, EUGRSUZ_E03656,
EUGRSUZ_E03660, EUGRSUZ_E03662, EUGRSUZ_E03663, EUGRSUZ_E03664, EUGRSUZ_E03670, EUGRSUZ_E03718, EUGRSUZ_E03719, EUGRSUZ_E03724, EUGRSUZ_E03726, EUGRSUZ_E03731, EUGRSUZ_E03732, EUGRSUZ_E03734, EUGRSUZ_E03738, EUGRSUZ_E03739, EUGRSUZ_E03740, EUGRSUZ_E03745, EUGRSUZ_E03750, EUGRSUZ_E03757, EUGRSUZ_E03761, EUGRSUZ_E03766, EUGRSUZ_E03767, EUGRSUZ_E03773, EUGRSUZ_E03779, EUGRSUZ_E03785, EUGRSUZ_E03786,
EUGRSUZ_E03787, EUGRSUZ_E03789, EUGRSUZ_E03792, EUGRSUZ_E04087, EUGRSUZ_E04125, EUGRSUZ_E04126, EUGRSUZ_E04128, EUGRSUZ_E04129, EUGRSUZ_E04130, EUGRSUZ_E04136, EUGRSUZ_E04137, EUGRSUZ_E04138, EUGRSUZ_E04141, EUGRSUZ_E04147, EUGRSUZ_E04150, EUGRSUZ_E04153, EUGRSUZ_E04156, EUGRSUZ_E04157, EUGRSUZ_E04160, EUGRSUZ_E04165, EUGRSUZ_E04169, EUGRSUZ_E04171, EUGRSUZ_E04172, EUGRSUZ_E04175, EUGRSUZ_E04179,
EUGRSUZ_E04180, EUGRSUZ_E04184, EUGRSUZ_E04192, EUGRSUZ_E04193, EUGRSUZ_E04194, EUGRSUZ_E04197, EUGRSUZ_E04199, EUGRSUZ_E04201, EUGRSUZ_F00164, EUGRSUZ_F00167, EUGRSUZ_F00170, EUGRSUZ_F00842, EUGRSUZ_F00845, EUGRSUZ_F00846, EUGRSUZ_F00848, EUGRSUZ_F00858, EUGRSUZ_F00861, EUGRSUZ_F00866, EUGRSUZ_F00868, EUGRSUZ_F00870, EUGRSUZ_F01015, EUGRSUZ_F01024, EUGRSUZ_F01027, EUGRSUZ_F01034, EUGRSUZ_F01035,
EUGRSUZ_F01040, EUGRSUZ_F01041, EUGRSUZ_F01042, EUGRSUZ_F01044, EUGRSUZ_F01047, EUGRSUZ_F01048, EUGRSUZ_F01049, EUGRSUZ_F01050, EUGRSUZ_F01055, EUGRSUZ_F01056, EUGRSUZ_F01305, EUGRSUZ_F01310, EUGRSUZ_F01312, EUGRSUZ_F01313, EUGRSUZ_F01330, EUGRSUZ_F01332, EUGRSUZ_F01341, EUGRSUZ_F01343, EUGRSUZ_F01346, EUGRSUZ_F01349, EUGRSUZ_F01352, EUGRSUZ_F01353, EUGRSUZ_F01357, EUGRSUZ_F01359, EUGRSUZ_F01360,
EUGRSUZ_F01362, EUGRSUZ_F02094, EUGRSUZ_F02096, EUGRSUZ_F02097, EUGRSUZ_F02099, EUGRSUZ_F02103, EUGRSUZ_F02284, EUGRSUZ_F02289, EUGRSUZ_F02290, EUGRSUZ_F02294, EUGRSUZ_F02510, EUGRSUZ_F02512, EUGRSUZ_F02803, EUGRSUZ_F02807, EUGRSUZ_F03371, EUGRSUZ_F03372, EUGRSUZ_F03373, EUGRSUZ_F03577, EUGRSUZ_F03872, EUGRSUZ_F03967, EUGRSUZ_F04180, EUGRSUZ_F04301, EUGRSUZ_F04306, EUGRSUZ_F04430, EUGRSUZ_F04434,
EUGRSUZ_F04437, EUGRSUZ_F04440, EUGRSUZ_G00469, EUGRSUZ_G00941, EUGRSUZ_G00944, EUGRSUZ_G00951, EUGRSUZ_G01015, EUGRSUZ_G01055, EUGRSUZ_G01587, EUGRSUZ_G01593, EUGRSUZ_G01898, EUGRSUZ_G02060, EUGRSUZ_G02254, EUGRSUZ_G02287, EUGRSUZ_G02289, EUGRSUZ_G02294, EUGRSUZ_G02300, EUGRSUZ_G02930, EUGRSUZ_G02972, EUGRSUZ_G02973, EUGRSUZ_G02982, EUGRSUZ_G02985, EUGRSUZ_H00061, EUGRSUZ_H00062, EUGRSUZ_H00063,
EUGRSUZ_H01060, EUGRSUZ_H01063, EUGRSUZ_H01309, EUGRSUZ_H01495, EUGRSUZ_H01549, EUGRSUZ_H01554, EUGRSUZ_H01556, EUGRSUZ_H01559, EUGRSUZ_H01563, EUGRSUZ_H01570, EUGRSUZ_H01574, EUGRSUZ_H01576, EUGRSUZ_H01579, EUGRSUZ_H01582, EUGRSUZ_H02301, EUGRSUZ_H02483, EUGRSUZ_H03156, EUGRSUZ_H03724, EUGRSUZ_H03801, EUGRSUZ_H03818, EUGRSUZ_H04149, EUGRSUZ_H04919, EUGRSUZ_H04921, EUGRSUZ_H04922, EUGRSUZ_H04927,
EUGRSUZ_H05095, EUGRSUZ_I00684, EUGRSUZ_I00686, EUGRSUZ_I00762, EUGRSUZ_I00788, EUGRSUZ_I01932, EUGRSUZ_I02194, EUGRSUZ_I02734, EUGRSUZ_J01984, EUGRSUZ_K00016, EUGRSUZ_K00021, EUGRSUZ_K00031, EUGRSUZ_K00034, EUGRSUZ_K00346, EUGRSUZ_K00352, EUGRSUZ_K00353, EUGRSUZ_K00354, EUGRSUZ_K00360, EUGRSUZ_K00361, EUGRSUZ_K00367, EUGRSUZ_K00369, EUGRSUZ_K00400, EUGRSUZ_K00437, EUGRSUZ_K00441, EUGRSUZ_K00488,
EUGRSUZ_K00491, EUGRSUZ_K00494, EUGRSUZ_K00502, EUGRSUZ_K00504, EUGRSUZ_K00513, EUGRSUZ_K00517, EUGRSUZ_K00520, EUGRSUZ_K00524, EUGRSUZ_K00525, EUGRSUZ_K00526, EUGRSUZ_K00535, EUGRSUZ_K00536, EUGRSUZ_K01113, EUGRSUZ_K01117, EUGRSUZ_K01118, EUGRSUZ_K01119, EUGRSUZ_K01148, EUGRSUZ_K01177, EUGRSUZ_K01181, EUGRSUZ_K01182, EUGRSUZ_K01186, EUGRSUZ_K01359, EUGRSUZ_K01410, EUGRSUZ_K01414, EUGRSUZ_K01591,
EUGRSUZ_K01595, EUGRSUZ_K01729, EUGRSUZ_K01743, EUGRSUZ_K01747, EUGRSUZ_K01759, EUGRSUZ_K01762, EUGRSUZ_K01771, EUGRSUZ_K01781, EUGRSUZ_K01793, EUGRSUZ_K01987, EUGRSUZ_K01990, EUGRSUZ_K02000, EUGRSUZ_K02403, EUGRSUZ_K02564, EUGRSUZ_K03068, EUGRSUZ_K03090, EUGRSUZ_K03100, EUGRSUZ_K03221, EUGRSUZ_K03222, EUGRSUZ_K03223, EUGRSUZ_K03224, EUGRSUZ_K03225, EUGRSUZ_K03226, EUGRSUZ_K03230, EUGRSUZ_K03234,
EUGRSUZ_K03236, EUGRSUZ_K03350, EUGRSUZ_L00031, EUGRSUZ_L00034, EUGRSUZ_L00286, EUGRSUZ_L00522, EUGRSUZ_L00524, EUGRSUZ_L00529, EUGRSUZ_L00530, EUGRSUZ_L00531, EUGRSUZ_L00532, EUGRSUZ_L00558, EUGRSUZ_L00567, EUGRSUZ_L00571, EUGRSUZ_L00578, EUGRSUZ_L00893, EUGRSUZ_L00961, EUGRSUZ_L00962, EUGRSUZ_L00963, EUGRSUZ_L01091, EUGRSUZ_L01093, EUGRSUZ_L01119, EUGRSUZ_L01155, EUGRSUZ_L01156, EUGRSUZ_L01157,
EUGRSUZ_L01158, EUGRSUZ_L01204, EUGRSUZ_L01210, EUGRSUZ_L01216, EUGRSUZ_L01368, EUGRSUZ_L01382, EUGRSUZ_L01498, EUGRSUZ_L01528, EUGRSUZ_L01530, EUGRSUZ_L01531, EUGRSUZ_L01556, EUGRSUZ_L01594, EUGRSUZ_L01596, EUGRSUZ_L01597, EUGRSUZ_L01618, EUGRSUZ_L01669, EUGRSUZ_L01713, EUGRSUZ_L01772, EUGRSUZ_L01787, EUGRSUZ_L01797, EUGRSUZ_L01964, EUGRSUZ_L02004, EUGRSUZ_L02058, EUGRSUZ_L02204, EUGRSUZ_L02352,
EUGRSUZ_L02457, EUGRSUZ_L02458, EUGRSUZ_L02496, EUGRSUZ_L02548, EUGRSUZ_L02570, EUGRSUZ_L02612, EUGRSUZ_L02638, EUGRSUZ_L02656, EUGRSUZ_L02864, EUGRSUZ_L02888, EUGRSUZ_L02931, EUGRSUZ_L02963, EUGRSUZ_L02972, EUGRSUZ_L02993, EUGRSUZ_L03000, EUGRSUZ_L03150, EUGRSUZ_L03256, EUGRSUZ_L03300, EUGRSUZ_L03309, EUGRSUZ_L03341, EUGRSUZ_L03398, EUGRSUZ_L03452, EUGRSUZ_L03460, EUGRSUZ_L03470, EUGRSUZ_L03586,
EUGRSUZ_L03619, EUGRSUZ_L03647, EUGRSUZ_L03744, EUGRSUZ_L03752, LOC104414098, LOC104414490, LOC104414518, LOC104415009, LOC104415160, LOC104415513, LOC104415738, LOC104415780, LOC104415861, LOC104415866, LOC104415965, LOC104416068, LOC104416550, LOC104416576, LOC104416581, LOC104416582, LOC104416593, LOC104416595, LOC104416600, LOC104416604, LOC104416944,
LOC104416946, LOC104416947, LOC104416949, LOC104416951, LOC104417030, LOC104417063, LOC104417487, LOC104417574, LOC104417844, LOC104417848, LOC104417852, LOC104417854, LOC104417962, LOC104417971, LOC104417981, LOC104418003, LOC104418014, LOC104418023, LOC104419546, LOC104419622, LOC104419840, LOC104420166, LOC104420168, LOC104420339, LOC104420736,
LOC104420740, LOC104420865, LOC104421724, LOC104421827, LOC104422064, LOC104422114, LOC104422624, LOC104423433, LOC104423434, LOC104423437, LOC104423778, LOC104424014, LOC104424015, LOC104424484, LOC104424486, LOC104424489, LOC104424494, LOC104424496, LOC104424558, LOC104424563, LOC104424594, LOC104424599, LOC104424619, LOC104424826, LOC104425000,
LOC104425002, LOC104425283, LOC104425353, LOC104425354, LOC104425371, LOC104425451, LOC104426426, LOC104426427, LOC104426907, LOC104426911, LOC104426992, LOC104426996, LOC104427010, LOC104427016, LOC104427017, LOC104427038, LOC104427042, LOC104427043, LOC104427055, LOC104427057, LOC104427072, LOC104427270, LOC104427277, LOC104427280, LOC104427284,
LOC104427286, LOC104427304, LOC104427305, LOC104427307, LOC104427311, LOC104427415, LOC104427416, LOC104427476, LOC104427520, LOC104427521, LOC104427581, LOC104427864, LOC104427920, LOC104428058, LOC104428567, LOC104428571, LOC104428611, LOC104428973, LOC104429034, LOC104429035, LOC104429110, LOC104429191, LOC104429269, LOC104429314, LOC104429317,
LOC104429318, LOC104429364, LOC104429365, LOC104429479, LOC104429679, LOC104429746, LOC104429750, LOC104429861, LOC104429949, LOC104429978, LOC104430144, LOC104430205, LOC104430207, LOC104430221, LOC104430328, LOC104430329, LOC104430597, LOC104430687, LOC104430812, LOC104431257, LOC104431911, LOC104433335, LOC104433519, LOC104433520, LOC104433809,
LOC104434067, LOC104434151, LOC104434155, LOC104434234, LOC104434257, LOC104434260, LOC104434262, LOC104434264, LOC104434267, LOC104434274, LOC104434279, LOC104434280, LOC104434443, LOC104434547, LOC104434558, LOC104434575, LOC104434765, LOC104434769, LOC104434770, LOC104434771, LOC104434812, LOC104434870, LOC104435473, LOC104435486, LOC104435490,
LOC104435549, LOC104435550, LOC104435659, LOC104436117, LOC104436119, LOC104436121, LOC104436650, LOC104436743, LOC104437028, LOC104437030, LOC104437041, LOC104437042, LOC104437043, LOC104437044, LOC104437411, LOC104437668, LOC104437669, LOC104437688, LOC104437849, LOC104437893, LOC104437902, LOC104438289, LOC104438396, LOC104438600, LOC104438604,
LOC104438838, LOC104438840, LOC104438847, LOC104438884, LOC104439100, LOC104439632, LOC104439918, LOC104440044, LOC104440055, LOC104440100, LOC104440117, LOC104440137, LOC104440186, LOC104440532, LOC104440541, LOC104440542, LOC104440547, LOC104440552, LOC104440553, LOC104440555, LOC104440556, LOC104440572, LOC104440859, LOC104440860, LOC104441004,
LOC104441034, LOC104441118, LOC104441133, LOC104441134, LOC104441135, LOC104441138, LOC104441139, LOC104441143, LOC104441144, LOC104441164, LOC104441171, LOC104441225, LOC104442117, LOC104442589, LOC104442696, LOC104442697, LOC104442698, LOC104442699, LOC104442711, LOC104442727, LOC104442730, LOC104442733, LOC104442734, LOC104442736, LOC104442737,
LOC104442758, LOC104442762, LOC104442763, LOC104442771, LOC104443726, LOC104444367, LOC104444445, LOC104444860, LOC104444861, LOC104444862, LOC104444864, LOC104444865, LOC104444895, LOC104445058, LOC104445059, LOC104445060, LOC104445062, LOC104445148, LOC104445153, LOC104445253, LOC104445356, LOC104445468, LOC104445487, LOC104445488, LOC104445489,
LOC104445491, LOC104445498, LOC104445542, LOC104445659, LOC104445665, LOC104445750, LOC104445751, LOC104445753, LOC104445755, LOC104445757, LOC104445883, LOC104445985, LOC104445993, LOC104446004, LOC104446005, LOC104446006, LOC104446156, LOC104446262, LOC104446457, LOC104446500, LOC104446756, LOC104447030, LOC104447034, LOC104447043, LOC104447048,
LOC104447052, LOC104447056, LOC104447065, LOC104447074, LOC104447075, LOC104447077, LOC104447383, LOC104447401, LOC104447403, LOC104447404, LOC104447405, LOC104447406, LOC104447409, LOC104447412, LOC104447414, LOC104447420, LOC104447421, LOC104447427, LOC104447435, LOC104447436, LOC104447457, LOC104447463, LOC104447465, LOC104447468, LOC104447471,
LOC104447475, LOC104447479, LOC104447482, LOC104447483, LOC104447598, LOC104447601, LOC104447622, LOC104447632, LOC104447633, LOC104447636, LOC104447638, LOC104447645, LOC104447646, LOC104447654, LOC104447655, LOC104447661, LOC104447662, LOC104447663, LOC104447666, LOC104447852, LOC104447853, LOC104447855, LOC104447958, LOC104448280, LOC104448372,
LOC104448374, LOC104448376, LOC104448538, LOC104448540, LOC104448576, LOC104448579, LOC104448697, LOC104449155, LOC104449436, LOC104449445, LOC104449446, LOC104450025, LOC104450085, LOC104450173, LOC104450179, LOC104450559, LOC104450560, LOC104450792, LOC104450873, LOC104451008, LOC104451009, LOC104451012, LOC104451131, LOC104451132, LOC104451134,
LOC104451385, LOC104451390, LOC104451397, LOC104451484, LOC104451485, LOC104451490, LOC104451495, LOC104451553, LOC104451555, LOC104451556, LOC104451578, LOC104451591, LOC104451790, LOC104451834, LOC104451835, LOC104451836, LOC104451837, LOC104451840, LOC104451845, LOC104451918, LOC104451920, LOC104451922, LOC104451983, LOC104451984, LOC104452030,
LOC104452031, LOC104452032, LOC104452034, LOC104452088, LOC104452093, LOC104452300, LOC104452592, LOC104452893, LOC104452895, LOC104452938, LOC104452939, LOC104452985, LOC104453182, LOC104453490, LOC104453638, LOC104454332, LOC104454708, LOC104454939, LOC104455149, LOC104455152, LOC104455166, LOC104455169, LOC104455170, LOC104455173, LOC104455175,
LOC104455285, LOC104455436, LOC104455551, LOC104455556, LOC104455673, LOC104455679, LOC104455701, LOC104455852, LOC104455873, LOC104455879, LOC104455932, LOC104456028, LOC104456032, LOC104456586, LOC104456626, LOC104457058, LOC108954034, LOC108954558, LOC108956776, LOC108958967, LOC108959944, LOC120286528, LOC120292091, LOC120292096, LOC120294946,
XM_030625141.1, XM_030625277.1, XM_030626790.1, XM_030632453.1, XM_030633947.1, XM_030634578.1, XM_030636447.1, XM_030637209.1, XM_030639350.1, XM_030640353.1, XM_030644546.1, XM_030647474.1, XM_030649892.1, XM_030654277.1, XM_030654960.1

MapMan bin: signalling > receptor kinases > DUF 26
Identifier: 30.2.17
Parent bin: signalling > receptor kinases
